Organism: Gossypium hirsutum. Proteins placed by automatic annotation (unreviewed entries).

Sub-pathway: acetoacetate and fumarate from L-phenylalanine
Step 6 of 6: fumarylacetoacetase (EC 3.7.1.2). Genes: LOC107905681 (A0A1U8JC30), LOC107907412 (A0A1U8JNI3), LOC107960169 (A0A1U8PNW8), LOC107963711 (A0A1U8PZ56)
  4-fumarylacetoacetate + H2O = acetoacetate + fumarate + H(+) [RHEA:10244]

Not placed at a step:
Other members. Genes: LOC107917989 (A0A1U8KKH9), LOC107939200 (A0A1U8MMD9)

Pathway: L-phenylalanine degradation (amino-acid degradation) in Gossypium hirsutum.
